One subsystem of EMBL GEMs Legionella longbeachae NSW150, a genome-scale metabolic model of Legionella longbeachae NSW150: 3 reactions and 3 genes.
The model file names no subsystems; reactions are grouped by the subsystem or pathway that their identifiers have in BiGG, VMH, KEGG or MetaCyc, so a group may be only a fragment of its pathway.

reaction | equation | compartment | EC | gene rule | PMID
Acetyl-CoA synthase (propionate) | ATP + CoA + Propionate (n-C3:0) → AMP + Propanoyl-CoA + Diphosphate | cytosol | 6.2.1.17 | LLO_RS05485 [WP_003632251_1] | -
Propionyl-CoA carboxylase | ATP + Bicarbonate + Propanoyl-CoA → ADP + H+ + (S)-Methylmalonyl-CoA + Phosphate | cytosol | 6.4.1.3 | LLO_RS13190 [WP_003635556_1] | -
(S)-Methylmalonate semialdehyde:NAD+ oxidoreductase (CoA-propanoylating) | CoA + NAD+ + (S)-Methylmalonate semialdehyde → CO2 + NADH + Propanoyl-CoA | cytosol | 1.2.1.27 | LLO_RS16520 [WP_003634227_1] | -

Genes: LLO_RS05485, LLO_RS16520, LLO_RS13190

Subsystem: Propanoate metabolism